Organism: Rhinolophus ferrumequinum. Proteins placed by automatic annotation (unreviewed entries).

Sub-pathway: S-adenosylmethioninamine from S-adenosyl-L-methionine
Step 1 of 1: adenosylmethionine decarboxylase (EC 4.1.1.50). Genes: AMD1 (A0A671F976)
  S-adenosyl-L-methionine + H(+) = S-adenosyl 3-(methylsulfanyl)propylamine + CO2 [RHEA:15981]

Pathway: S-adenosylmethioninamine biosynthesis (amine and polyamine biosynthesis) in Rhinolophus ferrumequinum.
